Transport, Outer Membrane Porin in Oceanospirillum maris DSM 6286
Subsystem of EMBL GEMs Oceanospirillum maris DSM 6286, a genome-scale metabolic model of Oceanospirillum maris DSM 6286. It holds 70 reactions and 4 genes.
The model file names no subsystems; reactions are grouped by the subsystem or pathway that their identifiers have in BiGG, VMH, KEGG or MetaCyc, so a group may be only a fragment of its pathway.

reaction | equation | compartment | EC | gene rule | PMID
D Glycerate 2 phosphate transport via diffusion extracellular to periplasm | D-Glycerate 2-phosphate [extracellular space] ⇌ D-Glycerate 2-phosphate [periplasm] | several | - | WP_028304944.1 | -
3 hydroxyphenylacetic acid transport via diffusion extracellular to periplasm | 3 Hydroxyphenylacetic acid [extracellular space] ⇌ 3 Hydroxyphenylacetic acid [periplasm] | several | - | WP_028304944.1 | -
3 Phospho D glycerate transport via diffusion extracellular to periplasm | 3-Phospho-D-glycerate [extracellular space] ⇌ 3-Phospho-D-glycerate [periplasm] | several | - | WP_028304944.1 | -
LalaDgluMdapDala (pentapeptide) transport via diffusion (extracellular to periplasm) | L-alanine-D-glutamate-meso-2,6-diaminoheptanedioate-D-alanine [extracellular space] ⇌ L-alanine-D-glutamate-meso-2,6-diaminoheptanedioate-D-alanine [periplasm] | several | - | - | -
Cisaconitat transport via diffusion extracellular to periplasm | Cis-Aconitate [extracellular space] ⇌ Cis-Aconitate [periplasm] | several | - | WP_028304944.1 | -
Acetate transport via diffusion (extracellular to periplasm) | Acetate [extracellular space] ⇌ Acetate [periplasm] | several | - | WP_028303645.1 | -
Adenine transport via diffusion (extracellular to periplasm) | Adenine [extracellular space] ⇌ Adenine [periplasm] | several | - | - | -
L-asparagine transport via diffusion (extracellular to periplasm) | L-Asparagine [extracellular space] ⇌ L-Asparagine [periplasm] | several | - | - | -
Arsenite transport via diffusion (extracellular to periplasm) | Arsenite [extracellular space] ⇌ Arsenite [periplasm] | several | - | - | -
Butyrate transport via diffusion (extracellular to periplasm) | Butyrate (n-C4:0) [extracellular space] ⇌ Butyrate (n-C4:0) [periplasm] | several | - | WP_028303645.1 | -
Calcium (Ca+2) transport via diffusion (extracellular to periplasm) | Calcium [extracellular space] ⇌ Calcium [periplasm] | several | 3.6.3.8 | WP_028303645.1 | -
Choline transport via diffusion (extracellular to periplasm) | Choline [extracellular space] ⇌ Choline [periplasm] | several | - | - | -
Chloride (Cl-1) transport via diffusion (extracellular to periplasm) | Chloride [extracellular space] ⇌ Chloride [periplasm] | several | - | WP_028303645.1 | -
CO2 transport via diffusion (extracellular to periplasm) | CO2 [extracellular space] ⇌ CO2 [periplasm] | several | - | WP_028303645.1 | -
Cobalt (Co+2) transport via diffusion (extracellular to periplasm) | Co2+ [extracellular space] ⇌ Co2+ [periplasm] | several | - | WP_028303645.1 | -
Copper (Cu+2) transport via diffusion (extracellular to periplasm) | Cu2+ [extracellular space] ⇌ Cu2+ [periplasm] | several | - | WP_028303645.1 | -
Copper (Cu+1) transport via diffusion (extracellular to periplasm) | Cu+ [extracellular space] ⇌ Cu+ [periplasm] | several | - | WP_028303645.1 | -
L-cysteine transport via diffusion (extracellular to periplasm) | L-Cysteine [extracellular space] ⇌ L-Cysteine [periplasm] | several | - | - | -
D-arabinose transport via diffusion (extracellular to periplasm) | D Arabinose [extracellular space] ⇌ D Arabinose [periplasm] | several | - | WP_028304944.1 | -
Decanoate transport via diffusion (extracellular to periplasm) | Decanoate (n-C10:0) [extracellular space] ⇌ Decanoate (n-C10:0) [periplasm] | several | - | - | -
Deoxyribose transport via diffusion extracellular to periplasm | Deoxyribose [extracellular space] ⇌ Deoxyribose [periplasm] | several | - | WP_028304944.1 | -
Ethanol transport via diffusion (extracellular to periplasm) | Ethanol [extracellular space] ⇌ Ethanol [periplasm] | several | - | WP_028303645.1 | -
Iron (II) transport via diffusion (extracellular to periplasm) | Fe2+ [extracellular space] ⇌ Fe2+ [periplasm] | several | - | WP_028303645.1 | -
Iron (III) transport via diffusion (extracellular to periplasm) | Fe3+ [extracellular space] ⇌ Fe3+ [periplasm] | several | - | WP_028303645.1 | -
Formamide transport via diffusion extracellular to periplasm | Formamide [extracellular space] ⇌ Formamide [periplasm] | several | - | WP_028304944.1 | -
Formate transport via diffusion (extracellular to periplasm) | Formate [extracellular space] ⇌ Formate [periplasm] | several | - | WP_028303645.1 | -
Glycero-3-phosphoethanolamine transport via diffusion (extracellular to periplasm) | Sn-Glycero-3-phosphoethanolamine [extracellular space] ⇌ Sn-Glycero-3-phosphoethanolamine [periplasm] | several | - | - | -
D-galacturonate transport via diffusion (extracellular to periplasm) | D-Galacturonate [extracellular space] ⇌ D-Galacturonate [periplasm] | several | - | WP_028303645.1 | -
D-glucuronat transport via diffusion (extracellular to periplasm) | D-Glucuronate [extracellular space] ⇌ D-Glucuronate [periplasm] | several | - | WP_028303645.1 | -
Glycine betaine transport via diffusion (extracellular to periplasm) | Glycine betaine [extracellular space] ⇌ Glycine betaine [periplasm] | several | - | - | -
Glycerol transport via diffusion (extracellular to periplasm) | Glycerol [extracellular space] ⇌ Glycerol [periplasm] | several | - | WP_028303645.1 | -
Glycine transport via diffusion (extracellular to periplasm) | Glycine [extracellular space] ⇌ Glycine [periplasm] | several | - | - | -
H2O transport via diffusion (extracellular to periplasm) | H2O [extracellular space] ⇌ H2O [periplasm] | several | - | WP_028303645.1 or WP_028303842.1 or WP_051205801.1 (can also be spontaneous) | -
H2s transport via diffusion (extracellular to periplasm) | Hydrogen sulfide [extracellular space] ⇌ Hydrogen sulfide [periplasm] | several | - | - | -
Hydrogen transport via diffusion (extracellular to periplasm) | H2 [extracellular space] ⇌ H2 [periplasm] | several | - | WP_028303645.1 | -
L-histidine transport via diffusion (extracellular to periplasm) | L-Histidine [extracellular space] ⇌ L-Histidine [periplasm] | several | - | - | -
Proton transport via diffusion (extracellular to periplasm) | H+ [extracellular space] ⇌ H+ [periplasm] | several | - | WP_028303645.1 | -
Hexanoate transport via diffusion (extracellular to periplasm) | Hexanoate (n-C6:0) [extracellular space] ⇌ Hexanoate (n-C6:0) [periplasm] | several | - | - | -
Hypoxanthine transport via diffusion (extracellular to periplasm) | Hypoxanthine [extracellular space] ⇌ Hypoxanthine [periplasm] | several | - | WP_028303645.1 | -
Citrate transport via diffusion extracellular to periplasm | Isocitrate [extracellular space] ⇌ Isocitrate [periplasm] | several | - | WP_028304944.1 | -
L-isoleucine transport via diffusion (extracellular to periplasm) | L-Isoleucine [extracellular space] ⇌ L-Isoleucine [periplasm] | several | - | WP_028303645.1 | -
Potassium transport via diffusion (extracellular to periplasm) | Potassium [extracellular space] ⇌ Potassium [periplasm] | several | - | WP_028303645.1 | -
L-leucine transport via diffusion (extracellular to periplasm) | L-Leucine [extracellular space] ⇌ L-Leucine [periplasm] | several | - | WP_028303645.1 | -
L-lysine transport via diffusion (extracellular to periplasm) | L-Lysine [extracellular space] ⇌ L-Lysine [periplasm] | several | - | WP_028303645.1 | -
Melibiose transport via diffusion (extracellular to periplasm) | Melibiose [extracellular space] ⇌ Melibiose [periplasm] | several | - | - | -
Methanol transport via diffusion (extracellular to periplasm) | Methanol [extracellular space] ⇌ Methanol [periplasm] | several | - | WP_028303645.1 | -
L-methionine transport via diffusion (extracellular to periplasm) | L-Methionine [extracellular space] ⇌ L-Methionine [periplasm] | several | - | - | -
Magnesium (Mg+2) transport via diffusion (extracellular to periplasm) | Magnesium [extracellular space] ⇌ Magnesium [periplasm] | several | - | WP_028303645.1 | -
Manganese (Mn+2) transport via diffusion (extracellular to periplasm) | Mn2+ [extracellular space] ⇌ Mn2+ [periplasm] | several | - | WP_028303645.1 | -
Molybdate transport via diffusion (extracellular to periplasm) | Molybdate [extracellular space] ⇌ Molybdate [periplasm] | several | - | WP_028303645.1 | -
Sodium transport via diffusion (extracellular to periplasm) | Sodium [extracellular space] ⇌ Sodium [periplasm] | several | - | WP_028303645.1 | -
Ammonia transport via diffusion (extracellular to periplasm) | Ammonium [extracellular space] ⇌ Ammonium [periplasm] | several | - | WP_028303645.1 (can also be spontaneous) | -
Nickel transport via diffusion (extracellular to periplasm) | Nickel [extracellular space] ⇌ Nickel [periplasm] | several | - | WP_028303645.1 | -
Nitrite transport via diffusion (extracellular to periplasm) | Nitrite [extracellular space] ⇌ Nitrite [periplasm] | several | - | WP_028303645.1 | -
Nitrate transport via diffusion (extracellular to periplasm) | Nitrate [extracellular space] ⇌ Nitrate [periplasm] | several | - | WP_028303645.1 | -
Oxaloacetate transport via diffusion extracellular to periplasm | Oxaloacetate [extracellular space] ⇌ Oxaloacetate [periplasm] | several | 5.3.2.2 | WP_028304944.1 | -
Octanoate transport via diffusion (extracellular to periplasm) | Octanoate (n-C8:0) [extracellular space] ⇌ Octanoate (n-C8:0) [periplasm] | several | - | - | -
Phosphate transport via diffusion (extracellular to periplasm) | Phosphate [extracellular space] ⇌ Phosphate [periplasm] | several | - | WP_028303645.1 | -
Propionate transport via diffusion | Propionate (n-C3:0) [extracellular space] ⇌ Propionate (n-C3:0) [periplasm] | several | - | WP_028303645.1 | -
3-phenylpropionate transport via diffusion (extracellular to periplasm) | Phenylpropanoate [extracellular space] ⇌ Phenylpropanoate [periplasm] | several | - | - | -
L-Prolinylglycine transport via diffusion (extracellular to periplasm) | L-Prolinylglycine [extracellular space] ⇌ L-Prolinylglycine [periplasm] | several | - | - | -
Pyruvate transport via diffusion (extracellular to periplasm) | Pyruvate [extracellular space] ⇌ Pyruvate [periplasm] | several | - | WP_028303645.1 | -
Raffinose transport transport via diffusion extracellular to periplasm | Raffinose [extracellular space] ⇌ Raffinose [periplasm] | several | - | WP_028304944.1 | -
Sulfite transport via diffusion (extracellular to periplasm) | Sulfite [extracellular space] ⇌ Sulfite [periplasm] | several | - | WP_028303645.1 | -
Sulfate transport via diffusion (extracellular to periplasm) | Sulfate [extracellular space] ⇌ Sulfate [periplasm] | several | - | WP_028303645.1 | -
Taurine transport via diffusion (extracellular to periplasm) | Taurine [extracellular space] ⇌ Taurine [periplasm] | several | - | WP_028303645.1 | -
Tetrathionate transport via diffusion extracellular to periplasm | Tetrathionate [extracellular space] ⇌ Tetrathionate [periplasm] | several | - | WP_028304944.1 | -
Thiosulfate transport via diffusion (extracellular to periplasm) | Thiosulfate [extracellular space] ⇌ Thiosulfate [periplasm] | several | - | WP_028303645.1 | -
L-valine transport via diffusion (extracellular to periplasm) | L-Valine [extracellular space] ⇌ L-Valine [periplasm] | several | - | WP_028303645.1 | -
Zinc (Zn+2) transport via diffusion (extracellular to periplasm) | Zinc [extracellular space] ⇌ Zinc [periplasm] | several | - | WP_028303645.1 | -